Peptidoglycan recycling in Streptomyces kanamyceticus

Class: Cell wall biogenesis. Proteins placed by automatic annotation (unreviewed entries).

Member: anhydro-N-acetylmuramic acid kinase (EC 2.7.1.170). Genes: anmK (CP970_04940, A0A5J6G5V4)
  1,6-anhydro-N-acetyl-beta-muramate + ATP + H2O = N-acetyl-D-muramate 6-phosphate + ADP + H(+) [RHEA:24952]
